Selenocysteinyl-tRNA(Sec) biosynthesis in Reticulomyxa filosa

Class: Aminoacyl-tRNA biosynthesis. Proteins placed by automatic annotation (unreviewed entries).

Sub-pathway: selenocysteinyl-tRNA(Sec) from L-seryl-tRNA(Sec) (archaeal/eukaryal route)
Step 2 of 2: O-phospho-L-seryl-tRNA(Sec):L-selenocysteinyl-tRNA synthase (EC 2.9.1.2). Genes: RFI_29678 (X6M2Q0), RFI_01763 (X6P9R5)
  O-phospho-L-seryl-tRNA(Sec) + selenophosphate + H2O = L-selenocysteinyl-tRNA(Sec) + 2 phosphate [RHEA:25041]
